# Biosynthesis of various plant secondary metabolites - Desulfofundulus kuznetsovii
KEGG pathway dku00999
Organism: Desulfofundulus kuznetsovii (Prokaryotes > Bacteria > Clostridia > Desulfofundulus)
Projected from a reference pathway through KEGG orthologs, so not all of it need apply to this organism.
Class: Metabolism > Biosynthesis of other secondary metabolites

[Reactions]
- L-Methionine => S-Adenosyl-L-methionine. Orthophosphate + Diphosphate + S-Adenosyl-L-methionine <=> ATP + L-Methionine + H2O (R00177, EC 2.5.1.6). Catalysed by S-adenosylmethionine synthetase: Desku_3358.
- 3-Dehydroshikimate => 3,5-Dehydroshikimate. 3-Dehydroshikimate + NADP+ <=> 3,5-Dehydroshikimate + NADPH + H+ (R12885, EC 1.1.1.25). Catalysed by shikimate dehydrogenase: Desku_1992.
